Peptidoglycan biosynthesis - Mucilaginibacter jinjuensis
KEGG pathway mjj00550
Organism: Mucilaginibacter jinjuensis (Prokaryotes > Bacteria > Bacteroidota > Mucilaginibacter)
Genes are placed on KEGG's reference pathway by orthology. The organism may not use every step.
Class: Metabolism > Glycan biosynthesis and metabolism

Peptidoglycan is a macromolecule made of long aminosugar strands cross-linked by short peptides. It forms the cell wall in bacteria surrounding the cytoplasmic membrane. The glycan strands are typically comprised of repeating N-acetylglucosamine (GlcNAc) and N-acetylmuramic acid (MurNAc) disaccharides. Each MurNAc is linked to a peptide of three to five amino acid residues. Disaccharide subunits are first assembled on the cytoplasmic side of the bacterial membrane on a polyisoprenoid anchor (lipid I and II). Polymerization of disaccharide subunits by transglycosylases and cross-linking of glycan strands by transpeptidases occur on the other side of the membrane. Bacterial cell wall biosynthesis inhibitors form a major class of antibiotics.

Reactions:
* UDP-N-acetyl-alpha-D-glucosamine => UDP-N-acetyl-3-(1-carboxyvinyl)-D-glucosamine. Phosphoenolpyruvate + UDP-N-acetyl-alpha-D-glucosamine <=> UDP-N-acetyl-3-(1-carboxyvinyl)-D-glucosamine + Orthophosphate (R00660, EC 2.5.1.7). Catalysed by UDP-N-acetylglucosamine 1-carboxyvinyltransferase: murA (PQO05_19445).
* UDP-N-acetyl-3-(1-carboxyvinyl)-D-glucosamine => UDP-N-acetylmuramate. UDP-N-acetylmuramate + NAD+ <=> UDP-N-acetyl-3-(1-carboxyvinyl)-D-glucosamine + NADH + H+ (R03191, EC 1.3.1.98). Catalysed by UDP-N-acetylmuramate dehydrogenase: murB (PQO05_21320).
* UDP-N-acetylmuramate => UDP-N-acetylmuramoyl-L-alanine. ATP + UDP-N-acetylmuramate + L-Alanine <=> ADP + Orthophosphate + UDP-N-acetylmuramoyl-L-alanine (R03193, EC 6.3.2.8). Catalysed by UDP-N-acetylmuramate--alanine ligase: murC (PQO05_21380).
* UDP-N-acetylmuramoyl-L-alanine => UDP-N-acetylmuramoyl-L-alanyl-D-glutamate. ATP + UDP-N-acetylmuramoyl-L-alanine + D-Glutamate <=> ADP + Orthophosphate + UDP-N-acetylmuramoyl-L-alanyl-D-glutamate (R02783, EC 6.3.2.9). Catalysed by UDP-N-acetylmuramoylalanine--D-glutamate ligase: murD (PQO05_21395).
* UDP-N-acetylmuramoyl-L-alanyl-gamma-D-glutamyl-L-lysine + D-Alanyl-D-alanine => UDPMurNAc(oyl-L-Ala-D-gamma-Glu-L-Lys-D-Ala-D-Ala). ATP + UDP-N-acetylmuramoyl-L-alanyl-gamma-D-glutamyl-L-lysine + D-Alanyl-D-alanine <=> ADP + Orthophosphate + UDPMurNAc(oyl-L-Ala-D-gamma-Glu-L-Lys-D-Ala-D-Ala) (R04573, EC 6.3.2.10). Catalysed by Alr-MurF fusion protein: PQO05_13530; UDP-N-acetylmuramoyl-tripeptide--D-alanyl-D-alanine ligase: PQO05_00550.
* UDPMurNAc(oyl-L-Ala-D-gamma-Glu-L-Lys-D-Ala-D-Ala) + di-trans,poly-cis-Undecaprenyl phosphate => MurAc(oyl-L-Ala-D-gamma-Glu-L-Lys-D-Ala-D-Ala)-diphospho-undecaprenol. UDPMurNAc(oyl-L-Ala-D-gamma-Glu-L-Lys-D-Ala-D-Ala) + di-trans,poly-cis-Undecaprenyl phosphate <=> UMP + MurAc(oyl-L-Ala-D-gamma-Glu-L-Lys-D-Ala-D-Ala)-diphospho-undecaprenol (R05629, EC 2.7.8.13). Catalysed by phospho-N-acetylmuramoyl-pentapeptide-transferase: mraY (PQO05_21400).
* MurAc(oyl-L-Ala-D-gamma-Glu-L-Lys-D-Ala-D-Ala)-diphospho-undecaprenol => Undecaprenyl-diphospho-N-acetylmuramoyl-(N-acetylglucosamine)-L-alanyl-gamma-D-glutamyl-L-lysyl-D-alanyl-D-alanine. MurAc(oyl-L-Ala-D-gamma-Glu-L-Lys-D-Ala-D-Ala)-diphospho-undecaprenol + UDP-N-acetyl-alpha-D-glucosamine <=> Undecaprenyl-diphospho-N-acetylmuramoyl-(N-acetylglucosamine)-L-alanyl-gamma-D-glutamyl-L-lysyl-D-alanyl-D-alanine + UDP (R05662, EC 2.4.1.227). Catalysed by UDP-N-acetylglucosamine--N-acetylmuramyl-(pentapeptide) pyrophosphoryl-undecaprenol N-acetylglucosamine transferase: murG (PQO05_21385).
* UDP-N-acetylmuramoyl-L-alanyl-D-glutamate => UDP-N-acetylmuramoyl-L-alanyl-gamma-D-glutamyl-meso-2,6-diaminopimelate. ATP + UDP-N-acetylmuramoyl-L-alanyl-D-glutamate + meso-2,6-Diaminoheptanedioate <=> ADP + Orthophosphate + UDP-N-acetylmuramoyl-L-alanyl-gamma-D-glutamyl-meso-2,6-diaminopimelate (R02788, EC 6.3.2.13). Catalysed by UDP-N-acetylmuramoyl-L-alanyl-D-glutamate--2,6-diaminopimelate ligase: PQO05_21405.
* UDP-N-acetylmuramoyl-L-alanyl-gamma-D-glutamyl-meso-2,6-diaminopimelate + D-Alanyl-D-alanine => UDP-N-acetylmuramoyl-L-alanyl-D-glutamyl-6-carboxy-L-lysyl-D-alanyl-D-alanine. ATP + UDP-N-acetylmuramoyl-L-alanyl-gamma-D-glutamyl-meso-2,6-diaminopimelate + D-Alanyl-D-alanine <=> ADP + Orthophosphate + UDP-N-acetylmuramoyl-L-alanyl-D-glutamyl-6-carboxy-L-lysyl-D-alanyl-D-alanine (R04617, EC 6.3.2.10). Catalysed by Alr-MurF fusion protein: PQO05_13530; UDP-N-acetylmuramoyl-tripeptide--D-alanyl-D-alanine ligase: PQO05_00550.
* UDP-N-acetylmuramoyl-L-alanyl-D-glutamyl-6-carboxy-L-lysyl-D-alanyl-D-alanine + di-trans,poly-cis-Undecaprenyl phosphate => Undecaprenyl-diphospho-N-acetylmuramoyl-L-alanyl-D-glutamyl-meso-2,6-diaminopimeloyl-D-alanyl-D-alanine. UDP-N-acetylmuramoyl-L-alanyl-D-glutamyl-6-carboxy-L-lysyl-D-alanyl-D-alanine + di-trans,poly-cis-Undecaprenyl phosphate <=> UMP + Undecaprenyl-diphospho-N-acetylmuramoyl-L-alanyl-D-glutamyl-meso-2,6-diaminopimeloyl-D-alanyl-D-alanine (R05630, EC 2.7.8.13). Catalysed by phospho-N-acetylmuramoyl-pentapeptide-transferase: mraY.
* Undecaprenyl-diphospho-N-acetylmuramoyl-L-alanyl-D-glutamyl-meso-2,6-diaminopimeloyl-D-alanyl-D-alanine => Undecaprenyl-diphospho-N-acetylmuramoyl-(N-acetylglucosamine)-L-alanyl-D-glutamyl-meso-2,6-diaminopimeloyl-D-alanyl-D-alanine. Undecaprenyl-diphospho-N-acetylmuramoyl-L-alanyl-D-glutamyl-meso-2,6-diaminopimeloyl-D-alanyl-D-alanine + UDP-N-acetyl-alpha-D-glucosamine <=> Undecaprenyl-diphospho-N-acetylmuramoyl-(N-acetylglucosamine)-L-alanyl-D-glutamyl-meso-2,6-diaminopimeloyl-D-alanyl-D-alanine + UDP (R05032, EC 2.4.1.227). Catalysed by UDP-N-acetylglucosamine--N-acetylmuramyl-(pentapeptide) pyrophosphoryl-undecaprenol N-acetylglucosamine transferase: murG.
* UDP-N-acetyl-3-(1-carboxyvinyl)-D-glucosamine => UDP-N-acetylmuramate. UDP-N-acetylmuramate + NADP+ <=> UDP-N-acetyl-3-(1-carboxyvinyl)-D-glucosamine + NADPH + H+ (R03192, EC 1.3.1.98). Catalysed by UDP-N-acetylmuramate dehydrogenase: murB.
* D-Alanine <=> D-Alanyl-D-alanine. ATP + 2 D-Alanine <=> ADP + Orthophosphate + D-Alanyl-D-alanine (R01150, EC 6.3.2.4). Catalysed by D-alanine-D-alanine ligase: PQO05_16385.
* di-trans,poly-cis-Undecaprenol => di-trans,poly-cis-Undecaprenyl phosphate. ATP + di-trans,poly-cis-Undecaprenol <=> ADP + di-trans,poly-cis-Undecaprenyl phosphate (R05626, EC 2.7.1.66). Catalysed by undecaprenol kinase: PQO05_24660.
* trans,trans-Farnesyl diphosphate => di-trans,poly-cis-Undecaprenyl diphosphate. trans,trans-Farnesyl diphosphate + 8 Isopentenyl diphosphate <=> di-trans,poly-cis-Undecaprenyl diphosphate + 8 Diphosphate (R06447, EC 2.5.1.31). Catalysed by undecaprenyl diphosphate synthase: PQO05_08380.
* di-trans,poly-cis-Undecaprenyl diphosphate => di-trans,poly-cis-Undecaprenyl phosphate. di-trans,poly-cis-Undecaprenyl diphosphate + H2O <=> di-trans,poly-cis-Undecaprenyl phosphate + Orthophosphate (R05627, EC 3.6.1.27). Catalysed by undecaprenyl-diphosphatase: PQO05_22490.

Other genes on the map:
* mtgA (PQO05_04700): monofunctional biosynthetic peptidoglycan transglycosylase [K03814; EC 2.4.99.28]
* PQO05_15500: transglycosylase domain-containing protein [K05366; EC 2.4.99.28, 3.4.16.4]
* PQO05_22295: transglycosylase domain-containing protein [K05366; EC 2.4.99.28, 3.4.16.4]
* pbpC (PQO05_20100): penicillin-binding protein 1C [K05367; EC 2.4.99.28]
* PQO05_21390: putative peptidoglycan glycosyltransferase FtsW [K03588; EC 2.4.99.28]
* rodA (PQO05_04245): rod shape-determining protein RodA [K05837; EC 2.4.99.28]
* mrdA (PQO05_04240): penicillin-binding protein 2 [K05515; EC 3.4.16.4]

Compounds on the reference map, across all species:
UDP-N-acetyl-alpha-D-glucosamine; D-Alanine; trans,trans-Farnesyl diphosphate; UDP-N-acetylmuramoyl-L-alanyl-D-glutamate; D-Alanyl-D-alanine; UDP-N-acetylmuramate; UDP-N-acetylmuramoyl-L-alanine; di-trans,poly-cis-Undecaprenyl diphosphate; UDP-N-acetyl-3-(1-carboxyvinyl)-D-glucosamine; UDPMurNAc(oyl-L-Ala-D-gamma-Glu-L-Lys-D-Ala-D-Ala); MurAc(oyl-L-Ala-D-gamma-Glu-L-Lys-D-Ala-D-Ala)-diphospho-undecaprenol; UDP-N-acetylmuramoyl-L-alanyl-gamma-D-glutamyl-meso-2,6-diaminopimelate; UDP-N-acetylmuramoyl-L-alanyl-D-glutamyl-6-carboxy-L-lysyl-D-alanyl-D-alanine; UDP-N-acetylmuramoyl-L-alanyl-gamma-D-glutamyl-L-lysine; Undecaprenyl-diphospho-N-acetylmuramoyl-(N-acetylglucosamine)-L-alanyl-gamma-D-glutamyl-L-lysyl-D-alanyl-D-alanine; Undecaprenyl-diphospho-N-acetylmuramoyl-(N-acetylglucosamine)-L-alanyl-D-isoglutaminyl-L-lysyl-D-alanyl-D-alanine; Undecaprenyl-diphospho-N-acetylmuramoyl-(N-acetylglucosamine)-L-alanyl-D-isoglutaminyl-L-lysyl-(glycyl)5-D-alanyl-D-alanine; Crosslinked peptidoglycan; Undecaprenyl-diphospho-N-acetylmuramoyl-L-alanyl-D-glutamyl-meso-2,6-diaminopimeloyl-D-alanyl-D-alanine; Undecaprenyl-diphospho-N-acetylmuramoyl-(N-acetylglucosamine)-L-alanyl-D-glutamyl-meso-2,6-diaminopimeloyl-D-alanyl-D-alanine; Undecaprenyl-diphospho-N-acetylmuramoyl-(N-acetylglucosamine)-L-alanyl-D-isoglutaminyl-L-lysyl-(glycyl)-D-alanyl-D-alanine; Undecaprenyl-diphospho-N-acetylmuramoyl-(N-acetylglucosamine)-L-alanyl-D-isoglutaminyl-L-lysyl-(glycyl)3-D-alanyl-D-alanine; Undecaprenyl-diphospho-N-acetylmuramoyl-(N-acetylglucosamine)-L-alanyl-gamma-D-glutamyl-L-lysyl-(L-alanyl-L-alanyl)-D-alanyl-D-alanine; Undecaprenyl-diphospho-N-acetylmuramoyl-(N-acetylglucosamine)-L-alanyl-gamma-D-glutamyl-L-lysyl-(L-alanyl)-D-alanyl-D-alanine; di-trans,poly-cis-Undecaprenyl phosphate; di-trans,poly-cis-Undecaprenol; UDP-N-acetyl-alpha-D-muramoyl-L-alanyl-L-glutamate

Related pathways:
* D-Amino acid metabolism; Amino sugar and nucleotide sugar metabolism; Terpenoid backbone biosynthesis
